Nicotinate and nicotinamide metabolism in unclassified Ruminococcaceae (metagenomic species pangenome msp_0565)
Subsystem of Gut microbiome atlas model msp_0565, a genome-scale metabolic model of unclassified Ruminococcaceae (metagenomic species pangenome msp_0565). It holds 12 reactions.
The model file names no subsystems; reactions are grouped by the subsystem or pathway that their identifiers have in BiGG, VMH, KEGG or MetaCyc, so a group may be only a fragment of its pathway.

1. NAD+ phosphohydrolase (rxn00076), EC 3.6.1.22, 3.6.1.9
   H2O + NAD => AMP + Nicotinamide ribonucleotide  (cytosol)

2. ATP:nicotinamide-nucleotide adenylyltransferase (rxn00105), EC 2.7.7.1, 2.7.7.18
   ATP + Nicotinamide ribonucleotide <=> NAD + PPi  (cytosol)

3. Nicotinamide ribonucleotide phosphohydrolase (rxn01670), EC 3.1.3.5
   H2O + Nicotinamide ribonucleotide => Phosphate + H+ + N-Ribosylnicotinamide  (cytosol)

4. N-Ribosylnicotinamide:orthophosphate ribosyltransferase (rxn01646), EC 2.4.2.1
   Phosphate + N-Ribosylnicotinamide <=> Nicotinamide + Ribose 1-phosphate  (cytosol)

5. Nicotinamide amidohydrolase (rxn00938), EC 3.5.1.19
   H2O + Nicotinamide => NH3 + Niacin  (cytosol)

6. Nicotinate D-ribonucleotide:pyrophosphate phosphoribosyltransferase (rxn01265), EC 2.4.2.11
   PPi + Nicotinate ribonucleotide <=> H+ + PRPP + Niacin  (cytosol)

7. Nicotinate D-ribonucleoside:orthophosphate ribosyltransferase (rxn01647), EC 2.4.2.1
   Phosphate + Nicotinate D-ribonucleoside <=> Niacin + Ribose 1-phosphate  (cytosol)

8. ATP:NAD+ 2'-phosphotransferase (rxn00077), EC 2.7.1.23
   ATP + NAD => NADP + ADP  (cytosol)

9. Deamino-NAD+:ammonia ligase (AMP-forming) (rxn00138), EC 6.3.1.5
   ATP + NH3 + Deamido-NAD => NAD + PPi + AMP  (cytosol)

10. Deamino-NAD+ nucleotidohydrolase (rxn02154), EC 3.6.1.9, 3.6.1.22
   H2O + Deamido-NAD => AMP + Nicotinate ribonucleotide  (cytosol)

11. ATP:nicotinamide-nucleotide adenylyltransferase (rxn02155), EC 2.7.7.1, 2.7.7.18
   ATP + Nicotinate ribonucleotide <=> PPi + Deamido-NAD  (cytosol)

12. Nicotinate D-ribonucleotide phosphohydrolase (rxn02400), EC 3.1.3.5
   H2O + Nicotinate ribonucleotide => Phosphate + H+ + Nicotinate D-ribonucleoside  (cytosol)